RNA processing > RNA modification > mRNA methylation
Setaria italica, MapMan bin assignment (PLAZA 5.0)

Identifier: 16.5.8
Parent bin: RNA processing > RNA modification
Child terms with annotated genes: RNA processing > RNA modification > mRNA methylation > adenosine N6-methylation (7); RNA processing > RNA modification > mRNA methylation > N6-methyladenosine methylation reading (12); RNA processing > RNA modification > mRNA methylation > N6-methyladenosine demethylation (3); RNA processing > RNA modification > mRNA methylation > N6-methylated AMP degradation (1)

RNA processing > RNA modification > mRNA methylation > adenosine N6-methylation (7):
Seita.1G202000 Seita.1G269100 Seita.4G150300 Seita.9G188600 Seita.9G207400 Seita.9G236100 Seita.9G540700

RNA processing > RNA modification > mRNA methylation > N6-methyladenosine methylation reading (12):
- Seita.2G046200
- Seita.2G149700
- Seita.3G070000
- Seita.5G156800
- Seita.5G271100
- Seita.6G022500
- Seita.6G246600
- Seita.7G231300
- Seita.7G270400
- Seita.9G059600
- Seita.9G092900
- Seita.9G534000

RNA processing > RNA modification > mRNA methylation > N6-methyladenosine demethylation (3):
Seita.3G003700, Seita.3G249400, Seita.4G027700

RNA processing > RNA modification > mRNA methylation > N6-methylated AMP degradation (1):
Seita.2G419900
